A KEGG organism pathway
Organism: Saccharomonospora xinjiangensis (Prokaryotes > Bacteria > Actinomycetota > Saccharomonospora)
Genes are placed on KEGG's reference pathway by orthology. The organism may not use every step.

## Reactions
D-Glucose 1-phosphate => dTDP-glucose. dTTP + D-Glucose 1-phosphate <=> Diphosphate + dTDP-glucose (R02328, EC 2.7.7.24). Catalysed by glucose-1-phosphate thymidylyltransferase: rmlA1 (EYD13_01935).
dTDP-glucose => dTDP-4-oxo-6-deoxy-D-glucose. dTDP-glucose <=> dTDP-4-oxo-6-deoxy-D-glucose + H2O (R06513, EC 4.2.1.46). Catalysed by dTDP-glucose 4,6-dehydratase: strE1 (EYD13_03410), strE2 (EYD13_06165).

Name of this pathway: Acarbose and validamycin biosynthesis - Saccharomonospora xinjiangensis
KEGG pathway sacc00525
Class: Metabolism > Biosynthesis of other secondary metabolites
